Organism: Acer truncatum
Source: MapMan bin assignment (PLAZA 5.0)

Genes assigned to this bin (1):
- Atru.chr5.676

MapMan bin: DNA damage response > nucleotide excision repair (NER) > transcription-coupled nucleotide excision repair (TC-NER) > DNA repair factor (UVSSA)
Identifier: 14.6.2.4
Parent bin: DNA damage response > nucleotide excision repair (NER) > transcription-coupled nucleotide excision repair (TC-NER)
